Ribosome 50S subunit in Micromonospora aurantiaca ATCC 27029

Genome GCF_000145235.1 (Actinomycetota); 33 of 33 orthologous groups present.

- RplA, Ribosomal protein L1 (COG0081): MICAU_RS27630 (WP_013288646.1, 238 aa)
- RplB, Ribosomal protein L2 (COG0090): MICAU_RS27545 (WP_013288631.1, 279 aa)
- RplC, Ribosomal protein L3 (COG0087): MICAU_RS27560 (WP_013288634.1, 221 aa)
- RplD, Ribosomal protein L4 (COG0088): MICAU_RS27555 (WP_013288633.1, 221 aa)
- RplE, Ribosomal protein L5 (COG0094): MICAU_RS27500 (WP_255348698.1, 180 aa)
- RplF, Ribosomal protein L6P/L9E (COG0097): MICAU_RS27485 (WP_013288623.1, 180 aa)
- RplI, Ribosomal protein L9 (COG0359): MICAU_RS31255 (WP_013289354.1, 148 aa)
- RplJ, Ribosomal protein L10 (COG0244): MICAU_RS27615 (WP_013288643.1, 182 aa)
- RplK, Ribosomal protein L11 (COG0080): MICAU_RS27635 (WP_013288647.1, 143 aa)
- RplL, Ribosomal protein L7/L12 (COG0222): MICAU_RS27610 (WP_013288642.1, 128 aa)
- RplM, Ribosomal protein L13 (COG0102): MICAU_RS27220 (WP_013288574.1, 147 aa)
- RplN, Ribosomal protein L14 (COG0093): MICAU_RS27510 (WP_007465279.1, 122 aa)
- RplO, Ribosomal protein L15 (COG0200): MICAU_RS27465 (WP_013288620.1, 147 aa)
- RplP, Ribosomal protein L16/L10AE (COG0197): MICAU_RS27525 (WP_007465292.1, 141 aa)
- RplQ, Ribosomal protein L17 (COG0203): MICAU_RS27410 (WP_013288611.1, 186 aa)
- RplR, Ribosomal protein L18 (COG0256): MICAU_RS27480 (WP_013288622.1, 129 aa)
- RplS, Ribosomal protein L19 (COG0335): MICAU_RS06975 (WP_013284591.1, 119 aa)
- RplT, Ribosomal protein L20 (COG0292): MICAU_RS11800 (WP_013285541.1, 130 aa)
- RplU, Ribosomal protein L21 (COG0261): MICAU_RS24355 (WP_013288011.1, 104 aa)
- RplV, Ribosomal protein L22 (COG0091): MICAU_RS27535 (WP_013288630.1, 149 aa)
- RplW, Ribosomal protein L23 (COG0089): MICAU_RS27550 (WP_013288632.1, 100 aa)
- RplX, Ribosomal protein L24 (COG0198): MICAU_RS27505 (WP_013288626.1, 106 aa)
- RplY, Ribosomal protein L25 (general stress protein Ctc) (COG1825): MICAU_RS03760 (WP_013283957.1, 231 aa)
- RpmA, Ribosomal protein L27 (COG0211): MICAU_RS24350 (WP_013288010.1, 84 aa)
- RpmB, Ribosomal protein L28 (COG0227): MICAU_RS06775 (WP_013284551.1, 63 aa), MICAU_RS20225 (WP_013287205.1, 78 aa)
- RpmC, Ribosomal protein L29 (COG0255): MICAU_RS27520 (WP_013288628.1, 78 aa)
- RpmD, Ribosomal protein L30/L7E (COG1841): MICAU_RS27470 (WP_012184313.1, 60 aa)
- RpmE, Ribosomal protein L31 (COG0254): MICAU_RS20235 (WP_013287207.1, 86 aa), MICAU_RS25695 (WP_013288272.1, 74 aa)
- RpmF, Ribosomal protein L32 (COG0333): MICAU_RS06815 (WP_013284559.1, 57 aa), MICAU_RS20285 (WP_013287215.1, 59 aa)
- RpmG, Ribosomal protein L33 (COG0267): MICAU_RS20220 (WP_013287204.1, 55 aa)
- RpmH, Ribosomal protein L34 (COG0230): MICAU_RS31420 (WP_013289388.1, 45 aa)
- RpmI, Ribosomal protein L35 (COG0291): MICAU_RS11795 (WP_007075851.1, 64 aa)
- RpmJ, Ribosomal protein L36 (COG0257): MICAU_RS14790 (WP_013286131.1, 40 aa), MICAU_RS27435 (WP_012184307.1, 37 aa)
